Lipid metabolism > glycerolipid biosynthesis > phosphatidylethanolamine
Chlamydomonas reinhardtii, MapMan bin assignment (PLAZA 5.0)

Identifier: 5.2.4
Parent bin: Lipid metabolism > glycerolipid biosynthesis
Child terms with annotated genes: Lipid metabolism > glycerolipid biosynthesis > phosphatidylethanolamine > CDP-ethanolamine pathway (3); Lipid metabolism > glycerolipid biosynthesis > phosphatidylethanolamine > extramitochondrial phosphatidylserine decarboxylation pathway (1); Lipid metabolism > glycerolipid biosynthesis > phosphatidylethanolamine > mitochondrial phosphatidylserine decarboxylation pathway (3); Lipid metabolism > glycerolipid biosynthesis > phosphatidylethanolamine > lyso-phosphatidylethanolamine acyltransferase (LPEAT) (1)

Lipid metabolism > glycerolipid biosynthesis > phosphatidylethanolamine > CDP-ethanolamine pathway (3):
- CHLRE_12g539000v5 (uncharacterized protein)
- CHLRE_01g038250v5 (uncharacterized protein)
- CHLRE_12g538450v5 (uncharacterized protein)

Lipid metabolism > glycerolipid biosynthesis > phosphatidylethanolamine > extramitochondrial phosphatidylserine decarboxylation pathway (1):
- CHLRE_02g119600v5 (uncharacterized protein)

Lipid metabolism > glycerolipid biosynthesis > phosphatidylethanolamine > mitochondrial phosphatidylserine decarboxylation pathway (3):
- CHLRE_08g358950v5 (uncharacterized protein)
- CHLRE_12g515150v5 (uncharacterized protein)
- CHLRE_14g610351v5 (uncharacterized protein)

Lipid metabolism > glycerolipid biosynthesis > phosphatidylethanolamine > lyso-phosphatidylethanolamine acyltransferase (LPEAT) (1):
- CHLRE_17g707300v5 (uncharacterized protein)
